Organism: Paragemmobacter kunshanensis. Proteins placed by automatic annotation (unreviewed entries).

Sub-pathway: heme A from heme O
Step 1 of 1: heme a synthase (EC 1.17.99.9). Genes: ctaA (G5V65_11080, A0A6M1U9V9)
  Fe(II)-heme o + 2 A + H2O = Fe(II)-heme a + 2 AH2 [RHEA:63388]

Pathway: heme A biosynthesis (porphyrin-containing compound metabolism) in Paragemmobacter kunshanensis.
